Myo-inositol degradation into D-glucuronate in Myotis lucifugus

Class: Polyol metabolism. Proteins placed by automatic annotation (unreviewed entries).

Sub-pathway: D-glucuronate from myo-inositol
Step 1 of 1: inositol oxygenase (EC 1.13.99.1). Genes: MIOX (G1Q953)
  myo-inositol + O2 = D-glucuronate + H2O + H(+) [RHEA:23696]
